L-arginine biosynthesis in Aquilegia coerulea

Class: Amino-acid biosynthesis. Proteins placed by automatic annotation (unreviewed entries).

Sub-pathway: N(2)-acetyl-L-ornithine from L-glutamate
Step 1 of 4: amino-acid N-acetyltransferase (EC 2.3.1.1). Genes: AQUCO_06000029v1 (A0A2G5CDL4), AQUCO_00100431v1 (A0A2G5FAB9)
  L-glutamate + acetyl-CoA = N-acetyl-L-glutamate + CoA + H(+) [RHEA:24292]
Step 1 of 4: amino-acid N-acetyltransferase (EC 2.3.1.1); glutamate N-acetyltransferase (EC 2.3.1.35). Genes: AQUCO_01000709v1 (A0A2G5EB81)
  L-glutamate + acetyl-CoA = N-acetyl-L-glutamate + CoA + H(+) [RHEA:24292]
  N(2)-acetyl-L-ornithine + L-glutamate = N-acetyl-L-glutamate + L-ornithine [RHEA:15349]
Step 3 of 4: N-acetyl-gamma-glutamyl-phosphate reductase (EC 1.2.1.38). Genes: AQUCO_00700459v1 (A0A2G5EKK5)
  N-acetyl-L-glutamate 5-semialdehyde + phosphate + NADP(+) = N-acetyl-L-glutamyl 5-phosphate + NADPH + H(+) [RHEA:21588]

Not placed at a step:
Member: alanine--glyoxylate transaminase (EC 2.6.1.44). Genes: AQUCO_03600133v1 (A0A2G5CVN5), AQUCO_02100135v1 (A0A2G5DEY1)
  glyoxylate + L-alanine = glycine + pyruvate [RHEA:24248]
Other members. Genes: AQUCO_04200051v1 (A0A2G5CP04), AQUCO_02100226v1 (A0A2G5DFA5), AQUCO_02000355v1 (A0A2G5DH70), AQUCO_00700459v1 (A0A2G5EK54)
